L-lysine biosynthesis via DAP pathway in Runella aurantiaca

Class: Amino-acid biosynthesis. Proteins placed by automatic annotation (unreviewed entries).

Sub-pathway: (S)-tetrahydrodipicolinate from L-aspartate
Step 1 of 4: aspartate kinase (EC 2.7.2.4). Genes: DVG78_03800 (A0A369IFS8)
  L-aspartate + ATP = 4-phospho-L-aspartate + ADP [RHEA:23776]
Step 1 of 4: aspartate kinase (EC 2.7.2.4); homoserine dehydrogenase (EC 1.1.1.3). Genes: DVG78_19425 (A0A369I798)
  L-aspartate + ATP = 4-phospho-L-aspartate + ADP [RHEA:23776]
  L-homoserine + NADP(+) = L-aspartate 4-semialdehyde + NADPH + H(+) [RHEA:15761]
  L-homoserine + NAD(+) = L-aspartate 4-semialdehyde + NADH + H(+) [RHEA:15757]
Step 2 of 4: aspartate-semialdehyde dehydrogenase (EC 1.2.1.11). Genes: asd (DVG78_05025, A0A369IC75)
  L-aspartate 4-semialdehyde + phosphate + NADP(+) = 4-phospho-L-aspartate + NADPH + H(+) [RHEA:24284]
Step 3 of 4: 4-hydroxy-tetrahydrodipicolinate synthase (EC 4.3.3.7). Genes: dapA (DVG78_15905, A0A369I632)
  L-aspartate 4-semialdehyde + pyruvate = (2S,4S)-4-hydroxy-2,3,4,5-tetrahydrodipicolinate + H2O + H(+) [RHEA:34171]
Step 4 of 4: 4-hydroxy-tetrahydrodipicolinate reductase (EC 1.17.1.8). Genes: dapB (DVG78_23495, A0A369I356)
  (S)-2,3,4,5-tetrahydrodipicolinate + NADP(+) + H2O = (2S,4S)-4-hydroxy-2,3,4,5-tetrahydrodipicolinate + NADPH + H(+) [RHEA:35331]
  (S)-2,3,4,5-tetrahydrodipicolinate + NAD(+) + H2O = (2S,4S)-4-hydroxy-2,3,4,5-tetrahydrodipicolinate + NADH + H(+) [RHEA:35323]

Sub-pathway: DL-2,6-diaminopimelate from LL-2,6-diaminopimelate
Step 1 of 1: diaminopimelate epimerase (EC 5.1.1.7). Genes: dapF (DVG78_00375, A0A369ICR5)
  (2S,6S)-2,6-diaminopimelate = meso-2,6-diaminopimelate [RHEA:15393]

Sub-pathway: L-lysine from DL-2,6-diaminopimelate
Step 1 of 1: diaminopimelate decarboxylase (EC 4.1.1.20). Genes: lysA (DVG78_09365, A0A369I9K6)
  meso-2,6-diaminopimelate + H(+) = L-lysine + CO2 [RHEA:15101]
